Organism: Rattus norvegicus (translated from human by orthology)
Modification: phosphorylation
Evidence: text mining, prediction, high-throughput screens or automatic expansion of pathway diagrams; not curated as such by hand; the effect may be indirect

Proteins and sites reported downstream:
Raf1: Ser338 [REACH; PMID 28954246]

Upstream protein: Park7